Wybutosine-tRNA(Phe) biosynthesis in Aspergillus piperis CBS 112811

Class: tRNA modification. Proteins placed by automatic annotation (unreviewed entries).

Member: tRNA 4-demethylwyosine synthase (AdoMet-dependent) (EC 4.1.3.44). Genes: BO85DRAFT_466766 (A0A8G1VPT4)
  N(1)-methylguanosine(37) in tRNA(Phe) + pyruvate + S-adenosyl-L-methionine = 4-demethylwyosine(37) in tRNA(Phe) + 5'-deoxyadenosine + L-methionine + CO2 + H2O [RHEA:36347]
Member: tRNA(Phe) (4-demethylwyosine(37)-C(7)) aminocarboxypropyltransferase (EC 2.5.1.114). Genes: BO85DRAFT_426713 (A0A8G1VJ06)
  4-demethylwyosine(37) in tRNA(Phe) + S-adenosyl-L-methionine = 4-demethyl-7-[(3S)-3-amino-3-carboxypropyl]wyosine(37) in tRNA(Phe) + S-methyl-5'-thioadenosine + H(+) [RHEA:36355]
Member: tRNA(Phe) [7-(3-amino-3-carboxypropyl)wyosine(37)-O]-methyltransferase (EC 2.1.1.290); tRNA(Phe) {7-[3-amino-3-(methoxycarbonyl)propyl]wyosine(37)-N}-methoxycarbonyltransferase (EC 2.3.1.231). Genes: BO85DRAFT_490754 (A0A8G1QVF4)
  7-[(3S)-3-amino-3-carboxypropyl]wyosine(37) in tRNA(Phe) + S-adenosyl-L-methionine = 7-[(3S)-(3-amino-3-methoxycarbonyl)propyl]wyosine(37) in tRNA(Phe) + S-adenosyl-L-homocysteine [RHEA:36903]
  7-[(3S)-(3-amino-3-methoxycarbonyl)propyl]wyosine(37) in tRNA(Phe) + S-adenosyl-L-methionine + CO2 = wybutosine(37) in tRNA(Phe) + S-adenosyl-L-homocysteine + 2 H(+) [RHEA:37119]
